AMP biosynthesis via salvage pathway in Fulvimarina pelagi HTCC2506

Class: Purine metabolism. Proteins placed by automatic annotation (unreviewed entries).

Sub-pathway: AMP from ADP
Step 1 of 1: adenylate kinase (EC 2.7.4.3). Genes: adk (FP2506_06211, Q0G7F4)
  AMP + ATP = 2 ADP [RHEA:12973]

Sub-pathway: AMP from adenine
Step 1 of 1: adenine phosphoribosyltransferase (EC 2.4.2.7). Genes: apt (FP2506_05381, Q0G7X0)
  AMP + diphosphate = 5-phospho-alpha-D-ribose 1-diphosphate + adenine [RHEA:16609]
